Organism: Alkalibacterium kapii. Proteins placed by automatic annotation (unreviewed entries).

Sub-pathway: S-methyl-5-thio-alpha-D-ribose 1-phosphate from S-methyl-5'-thioadenosine (hydrolase route)
Step 1 of 2: adenosylhomocysteine nucleosidase (EC 3.2.2.9); methylthioadenosine nucleosidase (EC 3.2.2.16). Genes: pfs (AKA01nite_11660, A0A511ATM6)
  S-methyl-5'-thioadenosine + H2O = 5-(methylsulfanyl)-D-ribose + adenine [RHEA:13617]
  5'-deoxyadenosine + H2O = 5-deoxy-D-ribose + adenine [RHEA:29859]
  S-adenosyl-L-homocysteine + H2O = S-(5-deoxy-D-ribos-5-yl)-L-homocysteine + adenine [RHEA:17805]

Pathway: L-methionine biosynthesis via salvage pathway (amino-acid biosynthesis) in Alkalibacterium kapii.
